Pathway: Novobiocin biosynthesis - Ralstonia nicotianae
KEGG pathway rnc00401
Organism: Ralstonia nicotianae (Prokaryotes > Bacteria > Betaproteobacteria > Ralstonia)
Genes are placed on KEGG's reference pathway by orthology. The organism may not use every step.
Class: Metabolism > Biosynthesis of other secondary metabolites

[Reactions]
L-Tyrosine <=> 3-(4-Hydroxyphenyl)pyruvate. L-Tyrosine + 2-Oxoglutarate <=> 3-(4-Hydroxyphenyl)pyruvate + L-Glutamate (R00734, EC 2.6.1.1, 2.6.1.57, 2.6.1.9). Catalysed by aspartate aminotransferase: GO999_18720, GO999_20190, GO999_10990; histidinol-phosphate aminotransferase: GO999_02165, GO999_11885; aromatic-amino-acid transaminase: GO999_11435.
Prephenate => 3-(4-Hydroxyphenyl)pyruvate. Prephenate + NAD+ <=> 3-(4-Hydroxyphenyl)pyruvate + CO2 + NADH + H+ (R01728, EC 1.3.1.12). Catalysed by prephenate dehydrogenase: GO999_11880.
